Pathway: ABC transporters - Candidatus Dehalogenimonas loeffleri
KEGG pathway dlf02010
Organism: Candidatus Dehalogenimonas loeffleri (Prokaryotes > Bacteria > Chloroflexota > Dehalogenimonas)
The steps and any description are KEGG's general ones. This genome's genes are matched to them by orthology.
Only part of this genome's gene assignments is listed here.
Class: Environmental Information Processing > Membrane transport

## Interactions and regulation (reference wiring, genes placed by orthology)
  Orthophosphate is linked to the complex of pstA + pstC (relation type not given).
  Lipo-oligosaccharide is linked to V8247_01735 [nodI] (relation type not given).
  Betaine/Choline/L-Proline is linked to proX (relation type not given).
  L-Valine/L-Leucine/L-Isoleucine is linked to V8247_00055 [livK] (relation type not given).
  Glycine/L-Alanine/L-Glutamine is linked to V8247_02900 [natD] (relation type not given).
  Cobalt ion is linked to cbiQ (relation type not given).
  Nickel is linked to cbiQ (relation type not given).

## Genes
  V8247_00055: ABC transporter substrate-binding protein [K01999]
  proX (V8247_06490): glycine betaine/proline transport system substrate-binding protein [K02002]
  cbiQ (V8247_01955): cobalt/nickel transport system permease protein [K02008]
  cbiQ (V8247_03505): cobalt/nickel transport system permease protein [K02008]
  pstC (V8247_03605): phosphate transport system permease protein [K02037]
  pstA (V8247_03600): phosphate transport system permease protein [K02038]
  V8247_01735: ABC transporter ATP-binding protein [K09695]
  V8247_02900: branched-chain amino acid ABC transporter permease [K11956]
